Organism: Celeribacter marinus. Proteins placed by automatic annotation (unreviewed entries).

Sub-pathway: dUMP from dCTP (dUTP route)
Step 2 of 2: dUTP diphosphatase (EC 3.6.1.23). Genes: dut (IMCC12053_2979, A0A0P0A805)
  dUTP + H2O = dUMP + diphosphate + H(+) [RHEA:10248]

Pathway: dUMP biosynthesis (pyrimidine metabolism) in Celeribacter marinus.
